# Nr4a1
Organism: Mus musculus (translated from human by orthology)
Identifier: P12813
Protein name: Nuclear receptor subfamily 4 group A member 1

Regulation collected from pathway and interaction resources:
1. Akt1 (RAC-alpha serine/threonine-protein kinase) inhibits Nr4a1 [ELM, HPRD, HPRD-phos, NetworKIN, PhosphoPoint, PhosphoSite, Reactome, SIGNOR, SPIKE, iPTMnet, phosphoELM; PMID 11274386, 18669648, 16223362, 17570479, 25581517, 26155943, 16713569]
2. Rps6ka3 (Ribosomal protein S6 kinase alpha-3) acts on Nr4a1 [HPRD, HPRD-phos, NetworKIN, PhosphoPoint, PhosphoSite, REACH, SIGNOR, iPTMnet, phosphoELM; PMID 11274386, 18669648, 16223362, 17570479, 25446259]
3. Rxra (Retinoic acid receptor RXR-alpha) activates Nr4a1 [HINT, Lit-BM-17, SignaLink3, Wang; PMID 14980220, 7705655, 17761950, 10772826, 23331499]
4. Ep300 (Histone acetyltransferase p300) activates Nr4a1 [BioGRID, Cui2007, HINT, HPRD, Lit-BM-17, SPIKE, Wang; PMID 20438716, 12082103, 21988832, 16713569]
5. Ctnnb1 (Catenin beta-1) activates Nr4a1 [SignaLink3; PMID 21362399, 21986938, 23331499]
6. Mapk8 inhibits Nr4a1 [BioGRID, HINT, PhosphoSite, SIGNOR, iPTMnet; PMID 17023523, 14612408, 22002310]
7. Nr3c1 (Glucocorticoid receptor) activates Nr4a1 [SignaLink3; PMID 15591535, 21900206, 23331499]
8. Rps6ka1 activates Nr4a1 [HPRD, HPRD-phos, PhosphoPoint, PhosphoSite, Wang, iPTMnet, phosphoELM; PMID 11274386, 18669648, 16223362]
9. Rps6ka5 (Ribosomal protein S6 kinase alpha-5) acts on Nr4a1 [HPRD, HPRD-phos, PhosphoPoint, PhosphoSite, SIGNOR, iPTMnet, phosphoELM; PMID 11274386, 18669648, 16223362]
10. Nr0b1 (Nuclear receptor subfamily 0 group B member 1) activates Nr4a1 [SignaLink3; PMID 15155786, 23331499]
11. Nr4a2 (Nuclear receptor subfamily 4 group A member 2) activates Nr4a1 [SignaLink3; PMID 12529383, 23331499]
12. Nr4a3 (Nuclear receptor subfamily 4 group A member 3) activates Nr4a1 [SignaLink3; PMID 12529383, 23331499]
13. Rara (Retinoic acid receptor alpha) activates Nr4a1 [SignaLink3; PMID 10772826, 23331499]
14. Rps6ka6 acts on Nr4a1 [HPRD, PhosphoPoint, SPIKE; PMID 16169070, 16713569]
15. Csnk2a1 (Casein kinase II subunit alpha) acts on Nr4a1 [PhosphoSite, iPTMnet; PMID 22789442]
16. Gadd45gip1 (Large ribosomal subunit protein mL64) inhibits Nr4a1 [HPRD, SPIKE, Wang; PMID 15459248]
17. Mapk1 (Mitogen-activated protein kinase 1) activates (majority of sources) or inhibits Nr4a1 [HPRD, HPRD-phos, KEGG, PhosphoPoint, PhosphoSite, SIGNOR, SPIKE, iPTMnet; PMID 11883936]
18. Mapk7 (Mitogen-activated protein kinase 7) activates Nr4a1 [KEGG, SPIKE, Wang; PMID 18429814]
19. Myc (Myc proto-oncogene protein) inhibits Nr4a1 [SPIKE; PMID 17093053]
20. Rps6ka2 (Ribosomal protein S6 kinase alpha-2) inhibits Nr4a1 [SIGNOR; PMID 11883936]
21. Trim13 (E3 ubiquitin-protein ligase TRIM13) inhibits Nr4a1 [BioGRID, SIGNOR; PMID 30224829]
22. Signalling regulators without a cited paper, each inhibits Nr4a1: Akt3 [KEGG, Reactome]; Hdac9 [Wang]
23. Signalling regulators without a cited paper, each activates Nr4a1: Crebbp, Igfbp3, Map3k1, Mef2d, Nfatc1, Nfatc2 [Wang]; Ephb2, Prkaca [KEGG]
24. Signalling regulators without a cited paper, each acts on Nr4a1: Pdk1 [HPRD, PhosphoSite, phosphoELM]
25. Jun (Transcription factor Jun) induces transcription of Nr4a1 [ExTRI, GEREDB, NTNU.Curated; PMID 10567637, 10772826, 16264271, 18163434, 19751824, 20847229, 7969116, 8413214]
26. Mef2a (Myocyte-specific enhancer factor 2A) induces transcription of Nr4a1 [ExTRI, NTNU.Curated; PMID 10531067, 10933397, 10944115, 11046135, 11385620, 23536182]
27. Jund (Transcription factor JunD) induces transcription of Nr4a1 [ExTRI, NTNU.Curated; PMID 10567637, 11719525, 16264271, 7969116]
28. Fos (Protein c-Fos) induces transcription of Nr4a1 [ARACNe-GTEx, ExTRI, GEREDB, NTNU.Curated, PAZAR, DoRothEA confidence D; PMID 20847229, 7969116, 8713950]
29. Elk1 (ETS domain-containing protein Elk-1) induces transcription of Nr4a1 [DoRothEA-reviews, GOA, ReMap, DoRothEA confidence A; PMID 31146003, 19687146]
30. Cebpb (CCAAT/enhancer-binding protein beta) induces transcription of Nr4a1 [ExTRI, NTNU.Curated; PMID 18996961]
31. Ctnnb1 (Catenin beta-1) induces transcription of Nr4a1 [TFactS; PMID 12153396]
32. Egr1 (Early growth response protein 1) induces transcription of Nr4a1 [ARACNe-GTEx, ExTRI, NTNU.Curated, PAZAR, ReMap, DoRothEA confidence B; PMID 8413214]
33. Esr1 (Estrogen receptor) represses transcription of Nr4a1 [ExTRI, NTNU.Curated, PAZAR, DoRothEA confidence D; PMID 22683664]
34. Ets1 (Protein C-ets-1) induces transcription of Nr4a1 [GOA, PAZAR, ReMap, DoRothEA confidence B; PMID 31146003]
35. Fli1 (Friend leukemia integration 1 transcription factor) induces transcription of Nr4a1 [GOA, ReMap, DoRothEA confidence D; PMID 31146003]
36. Hdac7 (Histone deacetylase 7) represses transcription of Nr4a1 [TRRUST; PMID 15623513]
37. Hif1a (Hypoxia-inducible factor 1-alpha) induces transcription of Nr4a1 [ExTRI, FANTOM4, RegNetwork, TFactS, TRED, TRRUST, DoRothEA confidence A; PMID 14729605]
38. Mef2c represses transcription of Nr4a1 [GEREDB, HOCOMOCO, JASPAR, ReMap, TRRUST, DoRothEA confidence A; PMID 18079734]
39. Mef2d represses transcription of Nr4a1 [ExTRI, NTNU.Curated; PMID 15171250]
40. Nfkb1 (Nuclear factor NF-kappa-B p105 subunit) induces transcription of Nr4a1 [ExTRI, NTNU.Curated, ReMap, DoRothEA confidence D; PMID 18996961]
41. Nr0b2 (Nuclear receptor subfamily 0 group B member 2) induces transcription of Nr4a1 [ExTRI, NTNU.Curated; PMID 15625237]
42. Nr3c1 (Glucocorticoid receptor) represses transcription of Nr4a1 [ENCODE-proximal, SIGNOR; PMID 15591535]
43. Rara (Retinoic acid receptor alpha) represses transcription of Nr4a1 [GEREDB, ReMap, SIGNOR, DoRothEA confidence D; PMID 10772826]
44. Rela (Transcription factor p65) induces transcription of Nr4a1 [DoRothEA-A, HTRI, HTRIdb, RegNetwork, TRED, DoRothEA confidence A; PMID 20018891]
45. Sp1 induces transcription of Nr4a1 [HOCOMOCO, ReMap, TRRUST, DoRothEA confidence B; PMID 8961265]
46. Spi1 (Transcription factor PU.1) induces transcription of Nr4a1 [GOA; PMID 31146003]
47. Srf (Serum response factor) induces transcription of Nr4a1 [ENCODE-proximal, ExTRI, JASPAR, NTNU.Curated, ReMap, DoRothEA confidence C; PMID 10772826]
48. Phosphorylation at Ser97 by Mapk8 [PhosphoSite, SIGNOR; PMID 17023523]
49. Phosphorylation at Thr145 by Mapk1 [HPRD, KEA, SIGNOR; PMID 11883936]
50. Phosphorylation at Ser151 by Csnk2a1 [PhosphoSite]
51. Phosphorylation at Ser154 by Csnk2a1 [PhosphoSite]
52. Phosphorylation at Ser354 by Rps6ka3 [HPRD, KEA, PhosphoSite, REACH, SIGNOR; PMID 11274386, 18669648, 16223362, 17570479, 25446259]; Akt1 [HPRD, KEA, PhosphoSite, Reactome, SIGNOR; PMID 11274386, 18669648, 16223362, 17570479]; Rps6ka5 [HPRD, KEA, PhosphoSite, SIGNOR; PMID 11274386, 18669648, 16223362]; Rps6ka1 [HPRD, KEA; PMID 11274386, 18669648, 16223362]; Rps6ka2 [SIGNOR; PMID 11883936]
53. Phosphorylation at Ser444 by Mapk1 [PhosphoSite]
54. Binding partners, no direction known: Arhgef10l [HPRD, SPIKE; PMID 16169070, 17145710]; Atxn1 [HPRD, SPIKE; PMID 16713569]; Bcl2a1 [HPRD, SPIKE; PMID 18835031]; Bcl2a1b [HPRD, SPIKE; PMID 18835031]; Bcl2a1d [HPRD, SPIKE; PMID 18835031]; Cpn1 [KEGG]; Cpn2 [KEGG]; Fxyd3 [HPRD, SPIKE; PMID 16169070, 16713569]; Gk [InnateDB, Lit-BM-17; PMID 21988832]; Kat2b [HPRD, SPIKE; PMID 12082103, 16713569]; Lct [KEGG]; Mapk14 [DIP, IntAct; PMID 25822914]; Med1 [HPRD, SPIKE; PMID 12082103, 16713569]; Nceh1 [KEGG]; Ncoa1 [HPRD, SPIKE; PMID 12082103, 16713569]; Ncoa3 [HPRD, SPIKE; PMID 12082103, 16713569]; Ncor2 [HPRD, Lit-BM-17, SPIKE; PMID 11559707, 16002533, 16713569]; Nr4a1 [HINT, HPRD; PMID 22983157, 24316735, 25822914, 26235054, 31822342, 33087562, 38232685, 12082103]; Rxrg [HPRD, SPIKE, Wang; PMID 12082103, 16713569]